L-phenylalanine degradation in Pandoraea terrae

Class: Amino-acid degradation. Proteins placed by automatic annotation (unreviewed entries).

Sub-pathway: acetoacetate and fumarate from L-phenylalanine
Step 1 of 6: phenylalanine 4-monooxygenase (EC 1.14.16.1). Genes: PTE30175_02885 (A0A5E4VZY0)
  (6R)-L-erythro-5,6,7,8-tetrahydrobiopterin + L-phenylalanine + O2 = (4aS,6R)-4a-hydroxy-L-erythro-5,6,7,8-tetrahydrobiopterin + L-tyrosine [RHEA:20273]
Step 4 of 6: homogentisate 1,2-dioxygenase (EC 1.13.11.5). Genes: hmgA (PTE30175_05493, A0A5E4ZE32)
  homogentisate + O2 = 4-maleylacetoacetate + H(+) [RHEA:15449]

Not placed at a step:
Other members. Genes: PTE30175_05492 (A0A5E4ZFY0)
